One subsystem of Path2Models BMID000000142002, a genome-scale metabolic model of Staphylococcus carnosus (strain TM300): 84 reactions and 65 genes.
The model assigns no subsystems; reactions are grouped by the KEGG pathway of their KEGG reaction, so a group may be only a fragment of its pathway. Arrows are two-way because the pipeline did not curate directions.

1. ATP:pyruvate 2-O-phosphotransferase, EC 2.7.1.40
   pyruvate + ATP ⇌ H(+) + ADP + phosphoenolpyruvate  (intracellular)
   Genes: Sca_1303 or Sca_1101
   KEGG R00200

2. GTP:pyruvate 2-O-phosphotransferase, EC 2.7.1.40
   H(+) + pyruvate + GTP ⇌ H(+) + GDP(2-) + phosphoenolpyruvate  (intracellular)
   Genes: Sca_1303 or Sca_1101
   KEGG R00430

3. 2'-Deoxyguanosine 5'-diphosphate:oxidized-thioredoxin 2'-oxidoreductase, EC 1.17.4.1
   thioredoxin + GDP(2-) ⇌ thioredoxin disulfide + H2O + dGDP  (intracellular)
   Genes: Sca_0379 or Sca_0380
   KEGG R02019

4. ATP:dGMP phosphotransferase, EC 2.7.4.12, 2.7.4.8
   dGDP + ADP ⇌ ATP + dGMP(2-)  (intracellular)
   Genes: Sca_0826
   KEGG R02090

5. ATP:deoxyguanosine 5'-phosphotransferase, EC 2.7.1.113, 2.7.1.74
   H(+) + dGMP(2-) + ADP ⇌ ATP + 2'-deoxyguanosine  (intracellular)
   Genes: Sca_0221 or Sca_0220
   KEGG R01967

6. Deoxyguanosine:orthophosphate ribosyltransferase, EC 2.4.2.1, 2.4.2.4
   guanine + 2-deoxy-alpha-D-ribose 1-phosphate(2-) ⇌ 2'-deoxyguanosine + phosphate  (intracellular)
   Genes: Sca_1641
   KEGG R01969

7. 2'-Deoxyguanosine 5'-monophosphate phosphohydrolase, EC 3.1.3.2, 3.1.3.31, 3.1.3.5, 3.1.3.6, 3.6.1.11
   H2O + dGMP(2-) ⇌ 2'-deoxyguanosine + phosphate  (intracellular)
   Genes: Sca_0220
   KEGG R01968

8. 2'-Deoxyguanosine 5'-triphosphate diphosphohydrolase, EC 3.5.4.25, 3.6.1.-, 3.6.1.19, 3.6.1.23, 3.6.1.55, 3.6.1.56
   H2O + dGTP(3-) ⇌ H(+) + diphosphate(3-) + dGMP(2-)  (intracellular)
   Genes: Sca_0771
   KEGG R01855

9. 5-phosphoribosylamine:diphosphate phospho-alpha-D-ribosyltransferase (glutamate-amidating), EC 2.4.2.14
   H2O + L-glutamine zwitterion + 5-phosphoribosyl diphosphate ⇌ diphosphate(3-) + 5-phosphonato-D-ribosylaminium(1-) + L-glutamate  (intracellular)
   Genes: Sca_0692
   KEGG R01072

10. Xanthosine-5'-phosphate:L-glutamine amido-ligase (AMP-forming), EC 6.3.4.1, 6.3.5.2
   H2O + 5'-xanthylate(2-) + ATP + L-glutamine zwitterion ⇌ 2 H(+) + diphosphate(3-) + GMP(3-) + AMP + L-glutamate  (intracellular)
   Genes: Sca_0050
   KEGG R01231

11. 5'-Phosphoribosylformylglycinamide:L-glutamine amido-ligase (ADP-forming), EC 6.3.5.3
   H2O + ATP + L-glutamine zwitterion + N(2)-formyl-N(1)-(5-phospho-D-ribosyl)glycinamide(2-) ⇌ H(+) + 2-(Formamido)-N1-(5-prime-phosphoribosyl)acetamidine + ADP + L-glutamate + phosphate  (intracellular)
   Genes: Sca_0690 or Sca_0691
   KEGG R04463

12. 2-(Formamido)-N1-(5-phosphoribosyl)acetamidine cyclo-ligase (ADP-forming), EC 6.3.3.1
   H(+) + ATP + 2-(Formamido)-N1-(5-prime-phosphoribosyl)acetamidine ⇌ H(+) + 5-amino-1-(5-phosphonato-D-ribosyl)imidazol-3-ium + ADP + phosphate  (intracellular)
   Genes: Sca_0693
   KEGG R04208

13. 5-amino-1-(5-phospho-D-ribosyl)imidazole:carbon-dioxide ligase (ADP-forming), EC 6.3.4.18
   2 H(+) + 5-carboxylatoamino-1-(5-O-phosphonato-D-ribosyl)imidazole(3-) + ADP + phosphate ⇌ ATP + 5-amino-1-(5-phosphonato-D-ribosyl)imidazol-3-ium + bicarbonate  (intracellular)
   Genes: Sca_0687
   KEGG R07404

14. inosine-5'-phosphate:NADP+ oxidoreductase (aminating), EC 1.6.6.8, 1.7.1.7
   2 H(+) + GMP(3-) + NADPH ⇌ IMP(2-) + NH4(+) + NADP(+)  (intracellular)
   Genes: Sca_0978
   KEGG R01134

15. IMP:L-aspartate ligase (GDP-forming), EC 6.3.4.4
   H(+) + IMP(2-) + L-aspartate(1-) + GTP ⇌ 2 H(+) + GDP(2-) + N(6)-(1,2-dicarboxylatoethyl)-AMP(4-) + phosphate  (intracellular)
   Genes: Sca_2459
   KEGG R01135

16. N6-(1,2-dicarboxyethyl)AMP AMP-lyase (fumarate-forming), EC 4.3.2.2
   AMP + fumarate(2-) ⇌ N(6)-(1,2-dicarboxylatoethyl)-AMP(4-)  (intracellular)
   Genes: Sca_1482
   KEGG R01083

17. ATP:GMP phosphotransferase, EC 2.7.4.8
   H(+) + GMP(3-) + ATP ⇌ GDP(2-) + ADP  (intracellular)
   Genes: Sca_0826
   KEGG R00332

18. polyribonucleotide:phosphate guanylyltransferase, EC 2.7.7.8
   A 3'-phosphopolynucleotide + phosphate ⇌ GDP(2-) + A 3'-phosphopolynucleotide  (intracellular)
   Genes: Sca_0914
   KEGG R00439

19. polyribonucleotide:phosphate adenylyltransferase, EC 2.7.7.8
   A 3'-phosphopolynucleotide + phosphate ⇌ A 3'-phosphopolynucleotide + ADP  (intracellular)
   Genes: Sca_0914
   KEGG R00437

20. ATP:polynucleotide adenylyltransferase, EC 2.7.7.19, 2.7.7.48, 2.7.7.6
   ATP + A 3'-phosphopolynucleotide ⇌ diphosphate(3-) + A 3'-phosphopolynucleotide  (intracellular)
   Genes: Sca_0199 or Sca_0200 or Sca_0827 or Sca_1631 or Sca_1709
   KEGG R00435

21. GTP:RNA guanylyltransferase (DNA-directed), EC 2.7.7.48, 2.7.7.6
   A 3'-phosphopolynucleotide + GTP ⇌ diphosphate(3-) + A 3'-phosphopolynucleotide  (intracellular)
   Genes: Sca_0199 or Sca_0200 or Sca_0827 or Sca_1631 or Sca_1709
   KEGG R00441

22. Deoxyadenosine 5'-triphosphate:DNA deoxynucleotidyltransferase (DNA-directed), EC 2.7.7.7
   diphosphate(3-) + DNA ⇌ dATP + DNA  (intracellular)
   Genes: Sca_0119 or Sca_0125 or Sca_0899 or Sca_1208 or Sca_1297 or Sca_1308 or Sca_1466 or Sca_2473
   KEGG R00375

23. 2'-Deoxyadenosine 5'-triphosphate:oxydized-thioredoxin 2'-oxidoreductase, EC 1.17.4.2
   thioredoxin + ATP ⇌ thioredoxin disulfide + H2O + dATP  (intracellular)
   Genes: Sca_1845
   KEGG R02014

24. ATP:dADP phosphotransferase, EC 2.7.4.6
   ATP + dADP ⇌ dATP + ADP  (intracellular)
   Genes: Sca_1101 or Sca_1303
   KEGG R01137

25. dATP:pyruvate 2-O-phosphotransferase, EC 2.7.1.40
   pyruvate + dATP ⇌ H(+) + dADP + phosphoenolpyruvate  (intracellular)
   Genes: Sca_1303 or Sca_1101
   KEGG R01138

26. 2'-Deoxyadenosine 5'-diphosphate:oxidized-thioredoxin 2'-oxidoreductase, EC 1.17.4.1
   thioredoxin + ADP ⇌ thioredoxin disulfide + H2O + dADP  (intracellular)
   Genes: Sca_0379 or Sca_0380
   KEGG R02017

27. ATP:dAMP phosphotransferase, EC 2.7.4.11, 2.7.4.3
   dADP + ADP ⇌ ATP + dAMP  (intracellular)
   Genes: Sca_1714
   KEGG R01547

28. ATP:deoxyadenosine 5'-phosphotransferase, EC 2.7.1.74, 2.7.1.76
   H(+) + dAMP + ADP ⇌ ATP + 2'-deoxyadenosine  (intracellular)
   Genes: Sca_0220
   KEGG R02089

29. Deoxyadenosine:orthophosphate ribosyltransferase, EC 2.4.2.1, 2.4.2.4
   adenine + 2-deoxy-alpha-D-ribose 1-phosphate(2-) ⇌ 2'-deoxyadenosine + phosphate  (intracellular)
   Genes: Sca_1641
   KEGG R02557

30. 2'-Deoxyadenosine 5'-monophosphate phosphohydrolase, EC 3.1.3.5
   H2O + dAMP ⇌ 2'-deoxyadenosine + phosphate  (intracellular)
   Genes: Sca_0220
   KEGG R02088

31. 2'-Deoxyguanosine 5'-triphosphate:oxydized-thioredoxin 2'-oxidoreductase, EC 1.17.4.2
   thioredoxin + GTP ⇌ thioredoxin disulfide + H2O + dGTP(3-)  (intracellular)
   Genes: Sca_1845
   KEGG R02020

32. ATP:dGDP phosphotransferase, EC 2.7.4.6
   H(+) + ATP + dGDP ⇌ dGTP(3-) + ADP  (intracellular)
   Genes: Sca_1101 or Sca_1303
   KEGG R01857

33. Deoxyguanosine 5'-triphosphate:DNA deoxynucleotidyltransferase (DNA-directed), EC 2.7.7.7
   diphosphate(3-) + DNA ⇌ dGTP(3-) + DNA  (intracellular)
   Genes: Sca_0119 or Sca_0125 or Sca_0899 or Sca_1208 or Sca_1297 or Sca_1308 or Sca_1466 or Sca_2473
   KEGG R00376

34. dGTP:pyruvate 2-O-phosphotransferase, EC 2.7.1.40
   pyruvate + dGTP(3-) ⇌ H(+) + dGDP + phosphoenolpyruvate  (intracellular)
   Genes: Sca_1303 or Sca_1101
   KEGG R01858

35. AMP:diphosphate phospho-D-ribosyltransferase, EC 2.4.2.7, 2.4.2.8
   adenine + 5-phosphoribosyl diphosphate ⇌ diphosphate(3-) + AMP  (intracellular)
   Genes: Sca_1246
   KEGG R00190

36. Xanthosine-5'-phosphate:ammonia ligase (AMP-forming), EC 6.3.4.1, 6.3.5.2
   2 H(+) + diphosphate(3-) + GMP(3-) + AMP ⇌ NH4(+) + 5'-xanthylate(2-) + ATP  (intracellular)
   Genes: Sca_0050
   KEGG R01230

37. Ureidoglycine aminohydrolase, EC 3.5.3.-, 3.5.3.9
   H2O + (S)-2-ureidoglycine ⇌ NH4(+) + (-)-ureidoglycolate  (intracellular)
   Genes: Sca_2055
   KEGG R05554

38. allantoate amidinohydrolase (decarboxylating), EC 3.5.3.9
   2 H(+) + H2O + allantoate ⇌ CO(2) + NH4(+) + (S)-2-ureidoglycine  (intracellular)
   Genes: Sca_2056
   KEGG R02423

39. Urea amidohydrolase, EC 3.5.1.5
   2 H(+) + urea + H2O ⇌ CO(2) + 2 NH4(+)  (intracellular)
   Genes: Sca_1780 or Sca_1781 or Sca_1782
   KEGG R00131

40. ATP:carbamate phosphotransferase, EC 2.7.2.2
   2 H(+) + carbamoyl phosphate(2-) + ADP ⇌ CO(2) + NH4(+) + ATP  (intracellular)
   Genes: Sca_2049 or Sca_2252
   KEGG R00150

41. (S)-Ureidoglycolate:NAD+ oxidoreductase, EC 1.1.1.154
   H(+) + NADH(2-) + oxalurate ⇌ (-)-ureidoglycolate + NAD(+)  (intracellular)
   Genes: Sca_2053 or Sca_2054
   KEGG R02935

42. IMP:NAD+ oxidoreductase, EC 1.1.1.205
   H(+) + NADH(2-) + 5'-xanthylate(2-) ⇌ IMP(2-) + H2O + NAD(+)  (intracellular)
   Genes: Sca_0049
   KEGG R01130

43. IMP:diphosphate phospho-D-ribosyltransferase, EC 2.4.2.8
   hypoxanthine + 5-phosphoribosyl diphosphate ⇌ diphosphate(3-) + IMP(2-)  (intracellular)
   Genes: Sca_0161
   KEGG R01132

44. Inosine 5'-triphosphate pyrophosphohydrolase, EC 3.6.1.-, 3.6.1.19, 3.6.1.8
   H2O + ITP(3-) ⇌ H(+) + diphosphate(3-) + IMP(2-)  (intracellular)
   Genes: Sca_0771
   KEGG R00720

45. IMP 1,2-hydrolase (decyclizing), EC 2.1.2.3, 3.5.4.10
   IMP(2-) + H2O ⇌ 5-formamido-1-(5-phospho-D-ribosyl)imidazole-4-carboxamide(2-)  (intracellular)
   Genes: Sca_0695
   KEGG R01127

46. 10-Formyltetrahydrofolate:5'-phosphoribosyl-5-amino-4-imidazolecarboxamide formyltransferase, EC 2.1.2.3
   10-formyltetrahydrofolate(2-) + 5-amino-1-(5-phospho-D-ribosyl)imidazole-4-carboxamide(2-) ⇌ 5-formamido-1-(5-phospho-D-ribosyl)imidazole-4-carboxamide(2-) + (6S)-5,6,7,8-tetrahydrofolate  (intracellular)
   Genes: Sca_0695 or Sca_0694 or Sca_1337
   KEGG R04560

47. 5-formaminoimidazole-4-carboxamide-1-beta-D-ribofuranosyl 5'-monophosphate synthetase, EC 6.3.4.-
   ATP + 5-amino-1-(5-phospho-D-ribosyl)imidazole-4-carboxamide(2-) + formate ⇌ 5-formamido-1-(5-phospho-D-ribosyl)imidazole-4-carboxamide(2-) + ADP + phosphate  (intracellular)
   Genes: Sca_0695
   KEGG R06975

48. 10-Formyltetrahydrofolate:5'-phosphoribosylglycinamide formyltransferase, EC 2.1.2.2
   H(+) + N(2)-formyl-N(1)-(5-phospho-D-ribosyl)glycinamide(2-) + (6S)-5,6,7,8-tetrahydrofolate ⇌ 10-formyltetrahydrofolate(2-) + N(1)-(5-phospho-D-ribosyl)glycinamide(1-)  (intracellular)
   Genes: Sca_0694 or Sca_0695 or Sca_1337
   KEGG R04325

49. 5-Phospho-D-ribosylamine:glycine ligase (ADP-forming), EC 6.3.4.13
   H(+) + N(1)-(5-phospho-D-ribosyl)glycinamide(1-) + ADP + phosphate ⇌ glycine + ATP + 5-phosphonato-D-ribosylaminium(1-)  (intracellular)
   Genes: Sca_0696
   KEGG R04144

50. 5'-Inosinate phosphoribohydrolase, EC 3.2.2.12
   hypoxanthine + D-ribose 5-phosphate ⇌ IMP(2-) + H2O  (intracellular)
   Genes: Sca_0161
   KEGG R01128

51. XMP:pyrophosphate phosphoribosyltransferase, EC 2.4.2.22, 2.4.2.8
   9H-xanthine + 5-phosphoribosyl diphosphate ⇌ diphosphate(3-) + 5'-xanthylate(2-)  (intracellular)
   Genes: Sca_0161 or Sca_0047
   KEGG R02142

52. GMP:diphosphate 5-phospho-alpha-D-ribosyltransferase, EC 2.4.2.22, 2.4.2.7, 2.4.2.8
   guanine + 5-phosphoribosyl diphosphate ⇌ diphosphate(3-) + GMP(3-)  (intracellular)
   Genes: Sca_0161 or Sca_0047 or Sca_1246
   KEGG R01229

53. GTP diphosphohydrolase (diphosphate-forming), EC 3.5.4.25, 3.6.1.19, 3.6.1.55, 3.6.1.8, 3.6.1.9
   H2O + GTP ⇌ H(+) + diphosphate(3-) + GMP(3-)  (intracellular)
   Genes: Sca_0771
   KEGG R00426

54. ATP:sulfate adenylyltransferase, EC 2.7.7.4
   H(+) + ATP + sulfate ⇌ diphosphate(3-) + adenosine 5'-phosphosulfate  (intracellular)
   Genes: Sca_0063
   KEGG R00529

55. ATP:adenylylsulfate 3'-phosphotransferase, EC 2.7.1.25
   H(+) + 3'-phosphoadenosine-5'-phosphosulfate + ADP ⇌ adenosine 5'-phosphosulfate + ATP  (intracellular)
   Genes: Sca_0064
   KEGG R00509

56. XTP pyrophosphohydrolase, EC 3.6.1.-, 3.6.1.19
   H(+) + diphosphate(3-) + 5'-xanthylate(2-) ⇌ XTP(3-) + H2O  (intracellular)
   Genes: Sca_0771
   KEGG R02720

57. 2'-Deoxyinosine-5'-triphosphate pyrophosphohydrolase, EC 3.6.1.-, 3.6.1.19
   dITP + H2O ⇌ H(+) + diphosphate(3-) + dIMP  (intracellular)
   Genes: Sca_0771
   KEGG R03531

58. 1-(5'-Phosphoribosyl)-5-amino-4-imidazolecarboxamide:pyrophosphate phosphoribosyltransferase, EC 2.4.2.7
   5-phosphoribosyl diphosphate + 5-amino-4-imidazolecarboxyamide ⇌ diphosphate(3-) + 5-amino-1-(5-phospho-D-ribosyl)imidazole-4-carboxamide(2-)  (intracellular)
   Genes: Sca_1246
   KEGG R04378

59. 1-(5'-Phosphoribosyl)-5-amino-4-(N-succinocarboxamide)-imidazole AMP-lyase, EC 4.3.2.2
   (2S)-2-[5-amino-1-(5-O-phosphonato-beta-D-ribosyl)imidazole-4-carboxamido]succinate ⇌ 5-amino-1-(5-phospho-D-ribosyl)imidazole-4-carboxamide(2-) + fumarate(2-)  (intracellular)
   Genes: Sca_1482
   KEGG R04559

60. (S)-Ureidoglycolate:NADP+ oxidoreductase, EC 1.1.1.154
   H(+) + oxalurate + NADPH ⇌ (-)-ureidoglycolate + NADP(+)  (intracellular)
   Genes: Sca_2053 or Sca_2054
   KEGG R02936

61. ATP:GDP phosphotransferase, EC 2.7.4.6, 2.7.4.8
   H(+) + GTP + ADP ⇌ ATP + GDP(2-)  (intracellular)
   Genes: Sca_1101 or Sca_1303
   KEGG R00330

62. ATP:D-ribose-5-phosphate diphosphotransferase, EC 2.7.6.1
   H(+) + AMP + 5-phosphoribosyl diphosphate ⇌ ATP + D-ribose 5-phosphate  (intracellular)
   Genes: Sca_0150
   KEGG R01049

63. D-Ribose 1,5-phosphomutase, EC 5.4.2.2, 5.4.2.7
   alpha-D-ribose 1-phosphate(2-) ⇌ D-ribose 5-phosphate  (intracellular)
   Genes: Sca_2011 or Sca_0664
   KEGG R01057

64. ADP-ribose ribophosphohydrolase, EC 3.6.1.-, 3.6.1.13, 3.6.1.21, 3.6.1.53
   H2O + ADP-D-ribose ⇌ 2 H(+) + AMP + D-ribose 5-phosphate  (intracellular)
   Genes: Sca_1125
   KEGG R01054

65. 1-(5-Phosphoribosyl)-5-amino-4-carboxyimidazole:L-aspartate ligase (ADP-forming), EC 6.3.2.6
   H(+) + (2S)-2-[5-amino-1-(5-O-phosphonato-beta-D-ribosyl)imidazole-4-carboxamido]succinate + ADP + phosphate ⇌ ATP + L-aspartate(1-) + 5-amino-1-(5-phosphonato-D-ribosyl)imidazole-4-carboxylate  (intracellular)
   Genes: Sca_0688
   KEGG R04591

66. 5-carboxyamino-1-(5-phospho-D-ribosyl)imidazole carboxymutase, EC 5.4.99.18
   5-amino-1-(5-phosphonato-D-ribosyl)imidazole-4-carboxylate ⇌ 5-carboxylatoamino-1-(5-O-phosphonato-D-ribosyl)imidazole(3-)  (intracellular)
   Genes: Sca_0686
   KEGG R07405

67. ATP:ADP phosphatransferase, EC 2.4.2.12, 2.7.4.6, 3.6.4.10
   ATP + ADP ⇌ ATP + ADP  (intracellular)
   Genes: Sca_1101 or Sca_1303
   KEGG R00124

68. ATP:AMP phosphotransferase, EC 2.7.4.3
   AMP + ATP ⇌ 2 ADP  (intracellular)
   Genes: Sca_1714
   KEGG R00127

69. ATP:IDP phosphotransferase, EC 2.7.4.6
   H(+) + ATP + IDP ⇌ ITP(3-) + ADP  (intracellular)
   Genes: Sca_1101
   KEGG R00722

70. Allantoin amidohydrolase, EC 3.5.2.5
   H2O + Allantoin ⇌ H(+) + allantoate  (intracellular)
   Genes: Sca_2059 or Sca_2060
   KEGG R02424, R02425

71. guanosine 3'-diphosphate 5'-triphosphate 5'-phosphohydrolase, EC 3.6.1.11, 3.6.1.40
   2 H(+) + guanosine 3',5'-bis(diphosphate) + phosphate ⇌ H(+) + guanosine 3'-diphosphate 5'-triphosphate + H2O  (intracellular)
   Genes: Sca_1944
   KEGG R03409

72. ATP:GTP 3'-diphosphotransferase, EC 2.7.6.5
   H(+) + AMP + guanosine 3'-diphosphate 5'-triphosphate ⇌ ATP + GTP  (intracellular)
   Genes: Sca_0607 or Sca_1245
   KEGG R00429

73. ATP:dIDP phosphotransferase, EC 2.7.4.6
   dIDP + ATP ⇌ dITP + ADP  (intracellular)
   Genes: Sca_1101
   KEGG R03530

74. ATP:adenosine 5'-phosphotransferase, EC 2.7.1.20, 2.7.1.74
   H(+) + AMP + ADP ⇌ adenosine + ATP  (intracellular)
   Genes: Sca_0220
   KEGG R00185

75. Adenosine ribohydrolase, EC 3.2.2.1, 3.2.2.7, 3.2.2.8
   H2O + adenosine ⇌ adenine + beta-D-ribose  (intracellular)
   Genes: Sca_1776 or Sca_1641
   KEGG R01245

76. Inosine ribohydrolase, EC 3.2.2.1, 3.2.2.2, 3.2.2.8
   H2O + inosine ⇌ hypoxanthine + beta-D-ribose  (intracellular)
   Genes: Sca_1776
   KEGG R01770

77. Guanosine ribohydrolase, EC 3.2.2.1, 3.2.2.2, 3.2.2.8
   H2O + guanosine ⇌ guanine + beta-D-ribose  (intracellular)
   Genes: Sca_1776
   KEGG R01677

78. Xanthosine ribohydrolase, EC 3.2.2.1
   H2O + xanthosine ⇌ 9H-xanthine + beta-D-ribose  (intracellular)
   Genes: Sca_1776
   KEGG R02143

79. Xanthosine:orthophosphate ribosyltransferase, EC 2.4.2.-, 2.4.2.1
   9H-xanthine + alpha-D-ribose 1-phosphate(2-) ⇌ xanthosine + phosphate  (intracellular)
   Genes: Sca_1641
   KEGG R02297

80. guanosine:phosphate alpha-D-ribosyltransferase, EC 2.4.2.1, 2.4.2.15
   guanine + alpha-D-ribose 1-phosphate(2-) ⇌ guanosine + phosphate  (intracellular)
   Genes: Sca_1641
   KEGG R02147

81. Deoxyinosine:orthophosphate ribosyltransferase, EC 2.4.2.1, 2.4.2.4
   hypoxanthine + 2-deoxy-alpha-D-ribose 1-phosphate(2-) ⇌ phosphate + 2'-deoxyinosine  (intracellular)
   Genes: Sca_1641
   KEGG R02748

82. inosine:phosphate alpha-D-ribosyltransferase, EC 2.4.2.1, 2.4.2.15, 2.4.2.44
   hypoxanthine + alpha-D-ribose 1-phosphate(2-) ⇌ inosine + phosphate  (intracellular)
   Genes: Sca_1641
   KEGG R01863

83. Adenosine:phosphate alpha-D-ribosyltransferase, EC 2.4.2.1, 2.4.2.28
   adenosine + phosphate ⇌ adenine + alpha-D-ribose 1-phosphate(2-)  (intracellular)
   Genes: Sca_1641 or Sca_1776
   KEGG R01561

84. Adenosine 5'-monophosphate phosphohydrolase, EC 3.1.3.1, 3.1.3.2, 3.1.3.31, 3.1.3.5, 3.1.3.6, 3.6.1.11, 3.6.1.5, 3.6.1.9
   adenosine + phosphate ⇌ AMP + H2O  (intracellular)
   Genes: Sca_0220
   KEGG R00183

Genes: Sca_1303, Sca_1101, Sca_0150, Sca_2011, Sca_0664, Sca_0379, Sca_0380, Sca_2055, Sca_2056, Sca_2053, Sca_2054, Sca_0692, Sca_0696, Sca_0694, Sca_0695, Sca_1337, Sca_0693, Sca_1482, Sca_0688, Sca_0914, Sca_0199, Sca_0200, Sca_0827, Sca_1631, Sca_1709, Sca_1845, Sca_0119, Sca_0125, Sca_0899, Sca_1208, Sca_1297, Sca_1308, Sca_1466, Sca_2473, Sca_1714, Sca_2459, Sca_1246, Sca_1641, Sca_1776, Sca_0978, Sca_0049, Sca_0050, Sca_0161, Sca_0047, Sca_0826, Sca_2059, Sca_2060, Sca_1780, Sca_1781, Sca_1782, Sca_1944, Sca_0607, Sca_1245, Sca_0063, Sca_0064, Sca_0690, Sca_0691, Sca_0771, Sca_0221, Sca_0220, Sca_1125, Sca_2049, Sca_2252, Sca_0687, Sca_0686

Subsystem: Purine metabolism